Organism: Escherichia coli (strain UTI89 / UPEC)
Category: Metabolite Pathway / Metabolic
Propagated by homology from SMP0002108

Description
2-O-α-Mannosyl-D-glycerate (MG; also named as Alpha-Mannosylglycerate) is an organic compound that will affect the osmosis in hyperthermophilic archaea and bacteria. In E.coli, 2-O-α-mannosyl-D-glycerate PTS permease (mngA) import MG into cell, and then phosphorylate MG to 2-O-(6-phospho-α-mannosyl)-D-glycerate by phosphocarrier protein HPr. 2-O-(6-phospho-α-mannosyl)-D-glycerate is converted to glyceric acid as well as mannose 6-phosphate by alpha-mannosidase mngB. Finally, glyceric acid is catalyzed to 2-Phospho-D-glyceric acid with ATP as energy source by Glycerate kinase 2. E.coli can't use MG as osmotic stress protection, but it can use MG as a carbon source.

Proteins
Membrane protein; Glycerate kinase 1; Phosphocarrier protein HPr; Putative conserved protein

Genes in the diagram
UTI89_P010, ybbZ, ptsH, UTI89_C1757

Compounds and other labels in the diagram
2(α-D-Mannosyl)-D-glycerate; 2-O-(6-Phospho-α-mannosyl)-D-glycerate; 2-Phospho-D-glyceric acid; Adenosine diphosphate; Adenosine triphosphate; Gluconeogenesis; Glyceric acid; Hydrogen Ion; L-Malic acid; Mannose 6-phosphate; Water

Pathway: 2-O-alpha-Mannosyl-D-glycerate Degradation (SMP0483852, PW506482)